# Protein export - Catalinimonas niigatensis
KEGG pathway cnq03060
Organism: Catalinimonas niigatensis (Prokaryotes > Bacteria > Bacteroidota > Catalinimonas)
Derived from the reference map by orthology, which does not show that the pathway is active here.
Only part of this genome's gene assignments is listed here.
Class: Genetic Information Processing > Folding, sorting and degradation

Genes
  arsA (PZB72_22715): arsenite/tail-anchored protein-transporting ATPase [K01551; EC 7.3.2.7, 7.3.-.-]
  secA (PZB72_20725): preprotein translocase subunit SecA [K03070; EC 7.4.2.8]
  secE (PZB72_09045): preprotein translocase subunit SecE [K03073]
  secG (PZB72_01855): preprotein translocase subunit SecG [K03075]
  secY (PZB72_08880): preprotein translocase subunit SecY [K03076]
  lepB (PZB72_26705): signal peptidase I [K03100; EC 3.4.21.89]
  ffh (PZB72_07035): signal recognition particle subunit SRP54 [K03106; EC 3.6.5.4]
  ftsY (PZB72_04400): fused signal recognition particle receptor [K03110]
  tatC (PZB72_14160): sec-independent protein translocase protein TatC [K03118]
  yajC (PZB72_13480): preprotein translocase subunit YajC [K03210]
  yidC (PZB72_26075): YidC/Oxa1 family membrane protein insertase [K03217]
  secDF (PZB72_05950): SecD/SecF fusion protein [K12257]
  secDF (PZB72_21430): SecD/SecF fusion protein [K12257]
